Organism: Zea mays
Source: PlantRegMap
Method: promoter motif matches that lie in conserved elements or pass the FunTFBS conservation filter

Targets with a functional binding site (FunTFBS) (5):
GRMZM2G024231, GRMZM2G046861, GRMZM2G096037, GRMZM2G115612, GRMZM5G881387

Targets with a motif in a conserved element (10):
GRMZM2G087197, GRMZM2G114778, GRMZM2G100593, GRMZM2G354855, GRMZM2G077034, GRMZM2G064960, AC199765.4_FG008, GRMZM2G154016, GRMZM5G892341, GRMZM5G897473

Regulon: GRMZM2G307588 targets
Family: SBP
